Chloroalkane and chloroalkene degradation - Acinetobacter ursingii
KEGG pathway aug00625
Organism: Acinetobacter ursingii (Prokaryotes > Bacteria > other Gammaproteobacteria > Acinetobacter)
Derived from the reference map by orthology, which does not show that the pathway is active here.
Only part of this genome's gene assignments is listed here.
Class: Metabolism > Xenobiotics biodegradation and metabolism

Reactions:
- trans-3-Chloro-2-propene-1-ol => trans-3-Chloroallyl aldehyde. trans-3-Chloro-2-propene-1-ol + NAD+ <=> trans-3-Chloroallyl aldehyde + NADH + H+ (R05233, EC 1.1.1.1). Catalysed by S-(hydroxymethyl)glutathione dehydrogenase / alcohol dehydrogenase: URS_2794, URS_3352; alcohol dehydrogenase, propanol-preferring: URS_0833; alcohol dehydrogenase: URS_2616.
- cis-3-Chloro-2-propene-1-ol => cis-3-Chloroallyl aldehyde. cis-3-Chloro-2-propene-1-ol + NAD+ <=> cis-3-Chloroallyl aldehyde + NADH + H+ (R05234, EC 1.1.1.1). Catalysed by S-(hydroxymethyl)glutathione dehydrogenase / alcohol dehydrogenase: URS_2794, URS_3352; alcohol dehydrogenase, propanol-preferring: URS_0833; alcohol dehydrogenase: URS_2616.
